Pathway: O-Antigen repeat unit biosynthesis - Lentilactobacillus curieae
KEGG pathway lcu00542
Organism: Lentilactobacillus curieae (Prokaryotes > Bacteria > Bacilli > Lentilactobacillus)
The steps and any description are KEGG's general ones. This genome's genes are matched to them by orthology.
Class: Metabolism > Glycan biosynthesis and metabolism

## Genes
* PL11_007830: undecaprenyl-phosphate alpha-N-acetylglucosaminyl 1-phosphate transferase [K02851; EC 2.7.8.33, 2.7.8.35]
